Organism: Oryza sativa Kitaake
Source: MapMan bin assignment (PLAZA 5.0)

Genes assigned to this bin (4):
OsKitaake03g415200 OsKitaake07g069200 OsKitaake01g250800 OsKitaake01g271000

MapMan bin: RNA biosynthesis > RNA polymerase II-dependent transcription > RNA polymerase-II phosphorylation/dephosphorylation > group-III phosphatase
Identifier: 15.3.2.4
Parent bin: RNA biosynthesis > RNA polymerase II-dependent transcription > RNA polymerase-II phosphorylation/dephosphorylation
